Monoterpenoid biosynthesis in Vibrio injensis
Subsystem of 1307414.3 (emmamglass/ProbioticsAndWomensHealth), a genome-scale metabolic model of Vibrio injensis. It holds 4 reactions and 1 gene.
The model file names no subsystems; reactions are grouped by the subsystem or pathway that their identifiers have in BiGG, VMH, KEGG or MetaCyc, so a group may be only a fragment of its pathway.

1. (-)-Limonene,NADPH:oxygen oxidoreductase (6-hydroxylating), EC 1.14.13.48
   Limonene + NADPH + O2 + H+ → (-)-trans-Carveol + H2O + NADP  (cytosol)
   Genes: ag:AAC25032

2. Carveol Dehydrogenase, EC 1.1.1.243
   NADP + (-)-trans-Carveol ⇌ Carvol + NADPH + H+  (cytosol)
   Genes: ag:AAC25032

3. (-)-Limonene,NADPH:oxygen oxidoreductase (7-hydroxylating), EC 1.14.13.49
   NADPH + O2 + H+ + Limonene → Perillyl alcohol + H2O + NADP  (cytosol)
   Genes: ag:AAC25032

4. Geranyl-Diphosphate Diphosphate-Lyase [Cyclizing, (-)-Endo-Fenchol-Forming], EC 4.2.3.10
   H2O + Geranyldiphosphate ⇌ Fenchyl alcohol + PPi + H+  (cytosol)